A KEGG organism pathway
Organism: Rhodococcus jostii (Prokaryotes > Bacteria > Actinomycetota > Rhodococcus)
Genes are placed on KEGG's reference pathway by orthology. The organism may not use every step.

## Reactions
  Dolichyl phosphate D-mannose + [Protein]-L-serine <=> Dolichyl phosphate + G13027 (R07620, EC 2.4.1.109). Catalysed by dolichyl-phosphate-mannose-protein mannosyltransferase: RHA1_ro05660.

This pathway is Other types of O-glycan biosynthesis - Rhodococcus jostii.
KEGG pathway rha00514
Class: Metabolism > Glycan biosynthesis and metabolism

O-linked glycosylation is the attachment of monosaccharides to the hydroxyl groups of amino acids, mostly serine and threonine, and is found in eukaryotes, archaea and bacteria. O-glycans exhibit diverse types of modifications where the innermost monosaccharide is N-acetylgalactosamine (map00512), mannose in mammals (map00515), and others (this map) including N-acetylglucosamine, fucose, glucose, galactose, mannose in yeast and arabinose in plants.
